A KEGG organism pathway
Organism: Myotis lucifugus (little brown bat) (Eukaryotes > Animals > Mammals > Chiroptera)
Projected from a reference pathway through KEGG orthologs, so not all of it need apply to this organism.

## Interactions and regulation (reference wiring, genes placed by orthology)
EGF activates EGFR.
EGFR activates PLCG1/PLCG2, STAT5A/102424720 [STAT5B], CRKL/CRK and SHC1/SHC3/SHC4 by phosphorylation.
EGFR activates SRC and GRB2.
PLCG1/PLCG2 is linked to CAMK2G/CAMK2A/102428043 [CAMK2] via D-myo-Inositol 1,4,5-trisphosphate.
PLCG1/PLCG2 is linked to PRKCA/PRKCB/102419083 [PRKCG] via Diacylglycerol.
SRC activates PTK2 by phosphorylation.
CRKL/CRK activates ABL1/ABL2.
SHC1/SHC3/SHC4 activates GRB2.
GRB2 activates SOS2/SOS1.
SOS2/SOS1 activates KRAS/NRAS.
KRAS/NRAS activates BRAF/RAF1/ARAF.
BRAF/RAF1/ARAF activates MAP2K1/MAP2K2 by phosphorylation.
MAP2K1/MAP2K2 activates MAPK1/MAPK3 by phosphorylation.
MAPK1/MAPK3 activates MYC and ELK1 by phosphorylation.
GRB2 activates GAB1.
GAB1 activates PIK3CD group (PIK3CD, PIK3CA, PIK3CB, PIK3R3, PIK3R1, PIK3R2, 102419324 [PIK3R1_2_3], 102441522 [PIK3R1_2_3]).
PIK3CD group is linked to AKT3/AKT2/102443279 [AKT] via Phosphatidylinositol-3,4,5-trisphosphate.
AKT3/AKT2/102443279 [AKT] activates MTOR by phosphorylation.
AKT3/AKT2/102443279 [AKT] inhibits BAD, GSK3B, CDKN1B and CDKN1A by phosphorylation.
MTOR activates RPS6KB2/RPS6KB1 by phosphorylation.
MTOR inhibits EIF4EBP1 by phosphorylation.
EGFR activates PLCG1/PLCG2, CBL/CBLB, STAT5A/102424720 [STAT5B] and CRKL/CRK by phosphorylation.
EGFR activates SRC and GRB2.
EGFR acts indirectly on NCK1/102424973 [NCK2].
NCK1/102424973 [NCK2] activates PAK1 group (PAK1, PAK2, PAK3, PAK4, PAK5, PAK6).
PAK1 group acts indirectly on MAP2K4/MAP2K7.
MAP2K4/MAP2K7 activates MAPK9/MAPK8/MAPK10 by phosphorylation.
MAPK9/MAPK8/MAPK10 activates JUN and ELK1 by phosphorylation.
TGFA activates EGFR.
AREG activates EGFR.
BTC activates EGFR and ERBB4.
ERBB4 activates SHC1/SHC3/SHC4 by phosphorylation.
ERBB4 activates GRB2 and PIK3CD group.
ERBB4 activates STAT5A/102424720 [STAT5B] by phosphorylation.
HBEGF activates EGFR and ERBB4.
EREG activates EGFR and ERBB4.
ERBB2 activates SHC1/SHC3/SHC4 by phosphorylation.
ERBB2 activates GRB2.
NRG1 activates ERBB3 and ERBB4.
ERBB3 activates PIK3CD group.
NRG2 activates ERBB3 and ERBB4.
The complex of ERBB3 + ERBB2 activates SHC1/SHC3/SHC4 by phosphorylation.
The complex of ERBB3 + ERBB2 activates GRB2.
NRG3 activates ERBB4.
The complex of ERBB4 + ERBB2 activates SHC1/SHC3/SHC4 by phosphorylation.
The complex of ERBB4 + ERBB2 activates GRB2 and PIK3CD group.

## Genes
PIK3CD (102422649): LOW QUALITY PROTEIN: phosphatidylinositol 4,5-bisphosphate 3-kinase catalytic subunit delta isoform [K00922; EC 2.7.1.153]
PIK3CA (102433534): phosphatidylinositol 4,5-bisphosphate 3-kinase catalytic subunit alpha isoform isoform X1 [K00922; EC 2.7.1.153]
PIK3CB (102441064): phosphatidylinositol 4,5-bisphosphate 3-kinase catalytic subunit beta isoform isoform X1 [K00922; EC 2.7.1.153]
PLCG1 (102421330): 1-phosphatidylinositol 4,5-bisphosphate phosphodiesterase gamma-1 isoform X1 [K01116; EC 3.1.4.11]
BAD (102437980): bcl2-associated agonist of cell death [K02158]
102419324: LOW QUALITY PROTEIN: phosphatidylinositol 3-kinase regulatory subunit beta-like [K02649]
PIK3R3 (102426106): phosphatidylinositol 3-kinase regulatory subunit gamma [K02649]
PIK3R1 (102427890): phosphatidylinositol 3-kinase regulatory subunit alpha isoform X2 [K02649]
PIK3R2 (102429230): phosphatidylinositol 3-kinase regulatory subunit beta [K02649]
102441522: LOW QUALITY PROTEIN: phosphatidylinositol 3-kinase regulatory subunit beta-like [K02649]
PRKCA (102438932): protein kinase C alpha type isoform X2 [K02677; EC 2.7.11.13]
GSK3B (102428794): glycogen synthase kinase-3 beta isoform X13 [K03083; EC 2.7.11.26]
SOS2 (102437531): son of sevenless homolog 2 isoform X1 [K03099]
SOS1 (102442926): son of sevenless homolog 1 [K03099]
EGF (102424256): pro-epidermal growth factor [K04357]
EGFR (102435209): epidermal growth factor receptor [K04361; EC 2.7.10.1]
GRB2 (102421027): growth factor receptor-bound protein 2 isoform X1 [K04364]
BRAF (102435241): LOW QUALITY PROTEIN: serine/threonine-protein kinase B-raf [K04365; EC 2.7.11.1]
RAF1 (102434453): RAF proto-oncogene serine/threonine-protein kinase isoform X1 [K04366; EC 2.7.11.1]
MAP2K1 (102417411): dual specificity mitogen-activated protein kinase kinase 1 isoform X2 [K04368; EC 2.7.12.2]
MAP2K2 (102423748): dual specificity mitogen-activated protein kinase kinase 2 [K04369; EC 2.7.12.2]
MAPK1 (102417755): mitogen-activated protein kinase 1 [K04371; EC 2.7.11.24]
MAPK3 (102422236): mitogen-activated protein kinase 3 [K04371; EC 2.7.11.24]
ELK1 (102419846): ETS domain-containing protein Elk-1 isoform X1 [K04375]
MYC (102426511): myc proto-oncogene protein [K04377]
PAK1 (102423786): serine/threonine-protein kinase PAK 1 isoform X1 [K04409; EC 2.7.11.1]
PAK2 (102436424): serine/threonine-protein kinase PAK 2 [K04410; EC 2.7.11.1]
MAP2K4 (102438357): dual specificity mitogen-activated protein kinase kinase 4 [K04430; EC 2.7.12.2]
MAP2K7 (102429748): dual specificity mitogen-activated protein kinase kinase 7 isoform X1 [K04431; EC 2.7.12.2]
CRKL (102420269): crk-like protein isoform X1 [K04438]
CRK (102440736): adapter molecule crk isoform X1 [K04438]
MAPK9 (102418507): mitogen-activated protein kinase 9 isoform X1 [K04440; EC 2.7.11.24]
MAPK8 (102430582): mitogen-activated protein kinase 8 isoform X1 [K04440; EC 2.7.11.24]
MAPK10 (102437455): mitogen-activated protein kinase 10 isoform X1 [K04440; EC 2.7.11.24]
JUN (102437415): LOW QUALITY PROTEIN: transcription factor AP-1 [K04448]
AKT3 (102439923): RAC-gamma serine/threonine-protein kinase isoform X1 [K04456; EC 2.7.11.1]
AKT2 (102443221): RAC-beta serine/threonine-protein kinase [K04456; EC 2.7.11.1]
102443279: leukocyte immunoglobulin-like receptor subfamily A member 6 [K04456; EC 2.7.11.1]
CAMK2G (102427134): calcium/calmodulin-dependent protein kinase type II subunit gamma isoform X5 [K04515; EC 2.7.11.17]
102428043: LOW QUALITY PROTEIN: calcium/calmodulin-dependent protein kinase type II subunit delta-like [K04515; EC 2.7.11.17]
CAMK2A (102440347): calcium/calmodulin-dependent protein kinase type II subunit alpha isoform X1 [K04515; EC 2.7.11.17]
RPS6KB2 (102429245): ribosomal protein S6 kinase beta-2 isoform X2 [K04688; EC 2.7.11.1]
RPS6KB1 (102433676): ribosomal protein S6 kinase beta-1 isoform X1 [K04688; EC 2.7.11.1]
CBL (102420957): E3 ubiquitin-protein ligase CBL [K04707; EC 2.3.2.27]
ERBB2 (102427788): receptor tyrosine-protein kinase erbB-2 [K05083; EC 2.7.10.1]
ERBB3 (102438329): receptor tyrosine-protein kinase erbB-3 isoform X2 [K05084; EC 2.7.10.1]
ERBB4 (102442922): receptor tyrosine-protein kinase erbB-4 [K05085; EC 2.7.10.1]
NRG1 (102434467): neuregulin 1 [K05455]
NRG2 (102418322): neuregulin 2 [K05456]
NRG3 (102431402): neuregulin 3 [K05457]
SRC (102430207): proto-oncogene tyrosine-protein kinase Src isoform X1 [K05704; EC 2.7.10.2]
PTK2 (102442955): focal adhesion kinase 1 isoform X1 [K05725; EC 2.7.10.2]
PAK3 (102438044): serine/threonine-protein kinase PAK 3 isoform X4 [K05733; EC 2.7.11.1]
PAK4 (102420569): LOW QUALITY PROTEIN: serine/threonine-protein kinase PAK 4 [K05734; EC 2.7.11.1]
PAK6 (102431483): serine/threonine-protein kinase PAK 6 isoform X1 [K05735; EC 2.7.11.1]
PAK5 (102443084): serine/threonine-protein kinase PAK 5 [K05736; EC 2.7.11.1]
PLCG2 (102420000): 1-phosphatidylinositol 4,5-bisphosphate phosphodiesterase gamma-2 isoform X2 [K05859; EC 3.1.4.11]
SHC1 (102430334): SHC-transforming protein 1 isoform X2 [K06279]
ABL1 (102433845): LOW QUALITY PROTEIN: tyrosine-protein kinase ABL1 [K06619; EC 2.7.10.2]
CDKN1B (102429961): cyclin-dependent kinase inhibitor 1B [K06624]
CDKN1A (102439094): cyclin-dependent kinase inhibitor 1 isoform X2 [K06625]
MTOR (102434974): LOW QUALITY PROTEIN: serine/threonine-protein kinase mTOR [K07203; EC 2.7.11.1]
EIF4EBP1 (102418433): eukaryotic translation initiation factor 4E-binding protein 1 [K07205]
NCK1 (102436309): cytoplasmic protein NCK1 [K07365]
KRAS (102431999): GTPase KRas isoform X1 [K07827]
NRAS (102430744): GTPase NRas [K07828]
HBEGF (102429167): heparin-binding EGF-like growth factor [K08523]
TGFA (102434624): protransforming growth factor alpha isoform X2 [K08774]
ARAF (102420799): serine/threonine-protein kinase A-Raf [K08845; EC 2.7.11.1]
ABL2 (102427521): Abelson tyrosine-protein kinase 2 isoform X1 [K08887; EC 2.7.10.2]
GAB1 (102428634): GRB2-associated-binding protein 1 isoform X3 [K09593]
AREG (102426617): amphiregulin [K09782]
BTC (102439433): betacellulin [K09783]
EREG (102440089): proepiregulin [K09784]
STAT5A (102423996): signal transducer and activator of transcription 5A isoform X1 [K11223]
102424720: signal transducer and activator of transcription 5B [K11224]
SHC3 (102435382): LOW QUALITY PROTEIN: SHC-transforming protein 3 [K17448]
SHC4 (102431548): LOW QUALITY PROTEIN: SHC-transforming protein 4 [K17449]
PRKCB (102428240): protein kinase C beta type [K19662; EC 2.7.11.13]
102419083: protein kinase C gamma type-like [K19663; EC 2.7.11.13]
102424973: NCK adaptor protein 2 [K19862]
CBLB (102432845): E3 ubiquitin-protein ligase CBL-B isoform X1 [K22517; EC 2.3.2.27]

The pathway described above: ErbB signaling pathway - Myotis lucifugus (little brown bat)
KEGG pathway mlf04012
Class: Environmental Information Processing > Signal transduction
